One subsystem of EMBL GEMs Gracilibacillus lacisalsi DSM 19029, a genome-scale metabolic model of Gracilibacillus lacisalsi DSM 19029: 7 reactions and 3 genes.
The model file names no subsystems; reactions are grouped by the subsystem or pathway that their identifiers have in BiGG, VMH, KEGG or MetaCyc, so a group may be only a fragment of its pathway.

1. 4 hydroxyphenylacetate 3 monooxygenase FADH2, EC 1.14.14.9
   FADH2 + O2 + 4-Hydroxyphenylacetate => FAD + H2O + 3-4-Dihydroxyphenylacetate  (cytosol)
   Genes: WP_018930503.1

2. 3 4 dihydroxyphenylacetate 2 3 dioxygenase, EC 1.13.11.15
   O2 + 3-4-Dihydroxyphenylacetate => H+ + 2-Hydroxy-5-carboxymethylmuconate-Semialdehyde  (cytosol)

3. 4 carboxy 2 hydroxymuconate 6 semialdehyde dehydrogenase, EC 1.2.1.60
   H2O + NAD+ + 2-Hydroxy-5-carboxymethylmuconate-Semialdehyde => 2 H+ + NADH + 5-Carboxymethyl-2-hydroxymuconate  (cytosol)
   Genes: WP_018930430.1

4. 4 hydroxyphenylacetate 3 monooxygenase nadh, EC 1.14.14.9
   H+ + NADH + O2 + 4-Hydroxyphenylacetate => H2O + NAD+ + 3-4-Dihydroxyphenylacetate  (cytosol)
   Genes: WP_018930503.1

5. 5 carboxy 2 oxohept 3 enedioate decarboxylation
   H+ + 5-Carboxy-2-oxohept-3-enedioate => CO2 + 2-Hydroxyhepta-2-4-dienedioate  (cytosol)
   Genes: WP_018931781.1

6. 2hh24dd hydratase
   H2O + 2-Hydroxyhepta-2-4-dienedioate => 4-Hydroxy-2-ketopimelate  (cytosol)

7. 4h2kpi Lyase, EC 4.1.2.52
   4-Hydroxy-2-ketopimelate => Pyruvate + Succinic semialdehyde  (cytosol)

Subsystem: 4 hydroxyphenylacetate catabolism